A KEGG organism pathway
Organism: Peromyscus maniculatus bairdii (prairie deer mouse) (Eukaryotes > Animals > Mammals > Rodents)
Genes are placed on KEGG's reference pathway by orthology. The organism may not use every step.
Only part of this genome's gene assignments is listed here.

## Genes
* Dntt (102916675): DNA nucleotidylexotransferase [K00977; EC 2.7.7.31]
* 143267593: ADP-ribosyl cyclase/cyclic ADP-ribose hydrolase 1-like [K01242; EC 3.2.2.6, 2.4.99.20]
* Mme (102911760): (RefSeq) neprilysin [K01389; EC 3.4.24.11]
* Tnf (102917922): tumor necrosis factor superfamily, member 2 [K03156]
* Cr2 (102924941): (RefSeq) complement receptor type 2 isoform X1 [K04012]
* Il1r1 (102922884): interleukin 1 receptor type I [K04386]
* Il1r2 (102923201): (RefSeq) interleukin-1 receptor type 2 isoform X3 [K04387]
* Cd14 (143269554): monocyte differentiation antigen CD14 [K04391]
* 143269556: monocyte differentiation antigen CD14 [K04391]
* Il1b (102908066): interleukin 1 beta [K04519]
* Il6r (102908743): interleukin 6 receptor [K05055]
* Il11ra (102907456): interleukin 11 receptor alpha [K05056]
* Csf3r (102912678): granulocyte colony-stimulating factor receptor [K05061]
* Il5ra (102913884): (RefSeq) interleukin-5 receptor subunit alpha isoform X2 [K05067]
* Il4r (102909086): interleukin 4 receptor [K05071]
* Il9r (102906101): interleukin 9 receptor [K05073]
* Epor (102910258): erythropoietin receptor [K05079]
* Csf1r (102915389): (RefSeq) macrophage colony-stimulating factor 1 receptor isoform X2 [K05090; EC 2.7.10.1]
* Kit (102927627): (RefSeq) mast/stem cell growth factor receptor Kit isoform X1 [K05091; EC 2.7.10.1]
* Flt3 (102923705): (RefSeq) receptor-type tyrosine-protein kinase FLT3 isoform X1 [K05092; EC 2.7.10.1]
* Il6 (102913228): interleukin 6 [K05405]
* Il5 (102916485): interleukin 5 [K05428]
* Il7 (102914726): interleukin 7 [K05431]
* Epo (102902847): erythropoietin [K05437]
* Csf1 (102906508): macrophage colony-stimulating factor 1 [K05453]
* Flt3lg (102918091): fms-related tyrosine kinase 3 ligand [K05454]
* Kitlg (102907429): KIT ligand [K05461]
* Cd36 (102926957): (RefSeq) platelet glycoprotein 4 [K06259]
* Gp5 (102920899): (RefSeq) platelet glycoprotein V [K06260]
* Gp1bb (102922960): platelet glycoprotein Ib beta chain [K06262]
* Cd3g (102919518): T-cell surface glycoprotein CD3 gamma chain [K06452]
* Cd9 (102925677): (RefSeq) CD9 antigen [K06460]
* Itgam (102924220): (RefSeq) integrin alpha-M [K06461]
* Cd19 (102920721): (RefSeq) B-lymphocyte antigen CD19 isoform X1 [K06465]
* Ms4a1 (102916621): (RefSeq) B-lymphocyte antigen CD20 isoform X1 [K06466]
* Fcer2 (102919630): (RefSeq) low affinity immunoglobulin epsilon Fc receptor [K06468]
* Cd24 (102917456): CD24 antigen [K06469]
* Cd34 (102928628): (RefSeq) hematopoietic progenitor cell antigen CD34 isoform X1 [K06474]
* Cd37 (102920132): (RefSeq) leukocyte antigen CD37 isoform X3 [K06475]
* Itga2b (102922104): integrin alpha-IIb isoform X1 [K06476]
* Itga1 (102913606): integrin alpha-1 [K06480]
* Itga2 (102913923): integrin alpha-2 [K06481]
* Itga3 (102912189): integrin alpha-3 isoform X1 [K06482]
* Itga4 (102928663): integrin alpha-4 [K06483]
* Itga5 (102925798): integrin alpha-5 [K06484]
* Itga6 (102905106): integrin alpha-6 isoform X2 [K06485]
* Itgb3 (102905522): integrin beta-3 [K06493]
* Tfrc (102904723): (RefSeq) transferrin receptor protein 1 [K06503]
* Anpep (102917991): aminopeptidase N [K11140; EC 3.4.11.2]

The pathway described above: Hematopoietic cell lineage - Peromyscus maniculatus bairdii (prairie deer mouse)
KEGG pathway pmav04640
Class: Organismal Systems > Immune system
